# Chromatin organisation > post-translational histone modification > histone acetylation > NuA4 histone acetyltransferase complex > Piccolo module > component EPL1

Organism: Sequoiadendron giganteum
Source: MapMan bin assignment (PLAZA 5.0)

Genes assigned to this bin (2):
- SEGI_11104
- SEGI_16863

Identifier: 12.3.1.1.1.1
Parent bin: Chromatin organisation > post-translational histone modification > histone acetylation > NuA4 histone acetyltransferase complex > Piccolo module
